Organism: Dromas ardeola. Proteins placed by automatic annotation (unreviewed entries).

Sub-pathway: nicotinamide D-ribonucleotide from 5-phospho-alpha-D-ribose 1-diphosphate and nicotinamide
Step 1 of 1: nicotinamide phosphoribosyltransferase (EC 2.4.2.12). Genes: Nampt (DROARD_R10843, A0A7K5Y0H6)
  beta-nicotinamide D-ribonucleotide + diphosphate = 5-phospho-alpha-D-ribose 1-diphosphate + nicotinamide + H(+) [RHEA:16149]

Sub-pathway: nicotinate D-ribonucleotide from nicotinate
Step 1 of 1: nicotinate phosphoribosyltransferase (EC 6.3.4.21). Genes: Naprt (DROARD_R12813, A0A7K5X6H6)
  5-phospho-alpha-D-ribose 1-diphosphate + nicotinate + ATP + H2O = nicotinate beta-D-ribonucleotide + ADP + phosphate + diphosphate [RHEA:36163]

Sub-pathway: deamido-NAD(+) from nicotinate D-ribonucleotide
Step 1 of 1: nicotinate-nucleotide adenylyltransferase (EC 2.7.7.18); nicotinamide-nucleotide adenylyltransferase (EC 2.7.7.1). Genes: Nmnat3 (DROARD_R12625, A0A7K5X3K0), Nmnat1 (DROARD_R10422, A0A7K5X488)
  nicotinate beta-D-ribonucleotide + ATP + H(+) = deamido-NAD(+) + diphosphate [RHEA:22860]
  beta-nicotinamide D-ribonucleotide + ATP + H(+) = diphosphate + NAD(+) [RHEA:21360]

Not placed at a step:
Other members. Genes: Nadsyn1 (DROARD_R10949, A0A7K5X2Z1)

Pathway: NAD(+) biosynthesis (cofactor biosynthesis) in Dromas ardeola.
